A KEGG organism pathway
Organism: Candidatus Phytoplasma luffae (Prokaryotes > Bacteria > Mycoplasmatota > Phytoplasma)
Genes are placed on KEGG's reference pathway by orthology. The organism may not use every step.

Reactions:
* L-Methionine => S-Adenosyl-L-methionine. Orthophosphate + Diphosphate + S-Adenosyl-L-methionine <=> ATP + L-Methionine + H2O (R00177, EC 2.5.1.6). Catalysed by S-adenosylmethionine synthetase: metK (LFWB_2610).

This pathway is Cysteine and methionine metabolism - Candidatus Phytoplasma luffae.
KEGG pathway pluf00270
Class: Metabolism > Amino acid metabolism

Cysteine and methionine are sulfur-containing amino acids. Cysteine is synthesized from serine through different pathways in different organism groups. In bacteria and plants, cysteine is converted from serine (via acetylserine) by transfer of hydrogen sulfide. In animals, methionine-derived homocysteine is used as sulfur source and its condensation product with serine (cystathionine) is converted to cysteine. Cysteine is metabolized to pyruvate in multiple routes. Methionine is an essential amino acid, which animals cannot synthesize. In bacteria and plants, methionine is synthesized from aspartate. S-Adenosylmethionine (SAM), synthesized from methionine and ATP, is a methyl group donor in many important transfer reactions including DNA methylation for regulation of gene expression. SAM may also be used to regenerate methionine in the methionine salvage pathway.
